Organism: Eumeta japonica. Proteins placed by automatic annotation (unreviewed entries).

Other members. Genes: Pu (EVAR_46349_1, A0A4C1WVW5), Pu (EVAR_46350_1, A0A4C1WYA5)

Pathway: 7,8-dihydroneopterin triphosphate biosynthesis (cofactor biosynthesis) in Eumeta japonica.
